MapMan bin: Protein biosynthesis > organelle machinery > mitochondrial ribosome > large ribosomal subunit proteome > component mtRPL27
Species: Digitaria exilis
Database: MapMan bin assignment (PLAZA 5.0)
Identifier: 17.7.1.1.24
Parent bin: Protein biosynthesis > organelle machinery > mitochondrial ribosome > large ribosomal subunit proteome

Genes assigned to this bin (4):
Dexi5A01G0018570, Dexi5B01G0018850, Dexi7A01G0002870, DexiUA01G0014160
